CDP-diacylglycerol biosynthesis in Quercus lobata

Class: Phospholipid metabolism. Proteins placed by automatic annotation (unreviewed entries).

Sub-pathway: CDP-diacylglycerol from sn-glycerol 3-phosphate
Step 2 of 3: 1-acylglycerol-3-phosphate O-acyltransferase (EC 2.3.1.51). Genes: LOC115975646 (A0A7N2KKU7), QL07p021721 (A0A7N2M479), LOC115969374 (A0A7N2N1B7), LOC115974275 (A0A7N2QYB1)
  a 1-acyl-sn-glycero-3-phosphate + an acyl-CoA = a 1,2-diacyl-sn-glycero-3-phosphate + CoA [RHEA:19709]
Step 3 of 3: phosphatidate cytidylyltransferase (EC 2.7.7.41). Genes: LOC115960461 (A0A7N2MGX5)
  a 1,2-diacyl-sn-glycero-3-phosphate + CTP + H(+) = a CDP-1,2-diacyl-sn-glycerol + diphosphate [RHEA:16229]

Not placed at a step:
Other members. Genes: QL12p001672 (A0A7N2N3N0), LOC115966232 (A0A7N2RCZ5)
